# Inositol phosphate metabolism - Yimella sp. cx-51
KEGG pathway yim00562
Organism: Yimella sp. cx-51 (Prokaryotes > Bacteria > Actinomycetota > Yimella)
Derived from the reference map by orthology, which does not show that the pathway is active here.
Class: Metabolism > Carbohydrate metabolism

## Reactions
* 1D-myo-Inositol 3-phosphate => myo-Inositol. 1D-myo-Inositol 3-phosphate + H2O <=> myo-Inositol + Orthophosphate (R01187, EC 3.1.3.25). Catalysed by myo-inositol-1(or 4)-monophosphatase: J5M86_08640.
* Inositol 1-phosphate => myo-Inositol. Inositol 1-phosphate + H2O <=> myo-Inositol + Orthophosphate (R01185, EC 3.1.3.25). Catalysed by myo-inositol-1(or 4)-monophosphatase: J5M86_08640.
* myo-Inositol <=> 2,4,6/3,5-Pentahydroxycyclohexanone. myo-Inositol + NAD+ <=> 2,4,6/3,5-Pentahydroxycyclohexanone + NADH + H+ (R01183, EC 1.1.1.18). Catalysed by myo-inositol 2-dehydrogenase / D-chiro-inositol 1-dehydrogenase: J5M86_15055.
* 2,4,6/3,5-Pentahydroxycyclohexanone <=> 3D-3,5/4-Trihydroxycyclohexane-1,2-dione. 2,4,6/3,5-Pentahydroxycyclohexanone <=> 3D-3,5/4-Trihydroxycyclohexane-1,2-dione + H2O (R02782, EC 4.2.1.44). Catalysed by inosose dehydratase: J5M86_15050.
* 3D-3,5/4-Trihydroxycyclohexane-1,2-dione => 5-Deoxy-D-glucuronate. 3D-3,5/4-Trihydroxycyclohexane-1,2-dione + H2O <=> 5-Deoxy-D-glucuronate (R08603, EC 3.7.1.22). Catalysed by 3D-(3,5/4)-trihydroxycyclohexane-1,2-dione acylhydrolase (decyclizing): iolD (J5M86_13750).
* 5-Deoxy-D-glucuronate <=> 2-Deoxy-5-keto-D-gluconic acid (R08503, EC 5.3.1.30). Catalysed by 5-deoxy-glucuronate isomerase: iolB (J5M86_13770).
* 2-Deoxy-5-keto-D-gluconic acid => 2-Deoxy-5-keto-D-gluconic acid 6-phosphate. 2-Deoxy-5-keto-D-gluconic acid + ATP <=> 2-Deoxy-5-keto-D-gluconic acid 6-phosphate + ADP (R05661, EC 2.7.1.92). Catalysed by 5-dehydro-2-deoxygluconokinase: iolC (J5M86_13760).
* 3-Oxopropanoate => Acetyl-CoA. 3-Oxopropanoate + CoA + NAD+ <=> Acetyl-CoA + CO2 + NADH + H+ (R00705, EC 1.2.1.18, 1.2.1.27). Catalysed by malonate-semialdehyde dehydrogenase (acetylating) / methylmalonate-semialdehyde dehydrogenase: J5M86_13775.
* 3-Oxopropanoate => Acetyl-CoA. 3-Oxopropanoate + CoA + NADP+ <=> Acetyl-CoA + CO2 + NADPH + H+ (R00706, EC 1.2.1.18). Catalysed by malonate-semialdehyde dehydrogenase (acetylating) / methylmalonate-semialdehyde dehydrogenase: J5M86_13775.
* Glycerone phosphate => D-Glyceraldehyde 3-phosphate. D-Glyceraldehyde 3-phosphate <=> Glycerone phosphate (R01015, EC 5.3.1.1). Catalysed by triosephosphate isomerase (TIM): J5M86_06995.
* 1D-myo-Inositol 3-phosphate => 1-Phosphatidyl-1D-myo-inositol 3-phosphate. 1D-myo-Inositol 3-phosphate + CDP-diacylglycerol <=> 1-Phosphatidyl-1D-myo-inositol 3-phosphate + CMP (R13328, EC 2.7.8.-). Catalysed by phosphatidylinositol phosphate synthase: J5M86_08195.
* myo-Inositol 4-phosphate => myo-Inositol. myo-Inositol 4-phosphate + H2O <=> myo-Inositol + Orthophosphate (R01186, EC 3.1.3.25). Catalysed by myo-inositol-1(or 4)-monophosphatase: J5M86_08640.
* D-Glucose 6-phosphate <=> 1D-myo-Inositol 3-phosphate (R07324, EC 5.5.1.4). Catalysed by myo-inositol-1-phosphate synthase: J5M86_14305.
* 1D-chiro-Inositol <=> 1-Keto-D-chiro-inositol. 1D-chiro-Inositol + NAD+ <=> 1-Keto-D-chiro-inositol + NADH + H+ (R09951, EC 1.1.1.369). Catalysed by myo-inositol 2-dehydrogenase / D-chiro-inositol 1-dehydrogenase: J5M86_15055.
